One subsystem of GAPFILLING (hanpo-GEM), a genome-scale metabolic model of Ogataea polymorpha: 115 reactions and 27 genes.

1. acyl-CoA:sterol acyltransferase (oleoyl-CoA:episterol), ER membrane, EC 2.3.1.26
   oleoyl-CoA + episterol <-> coenzyme A + episteryl oleate  (endoplasmic reticulum membrane)
   Genes: Hanpo2_74573
   Note: Included by getModelFromHomology

2. acyl-CoA:sterol acyltransferase (oleoyl-CoA:ergosterol), ER membrane, EC 2.3.1.26
   oleoyl-CoA + ergosterol <-> coenzyme A + ergosteryl oleate  (endoplasmic reticulum membrane)
   Genes: Hanpo2_74573
   Note: Included by getModelFromHomology

3. acyl-CoA:sterol acyltransferase (oleoyl-CoA:fecosterol), ER membrane, EC 2.3.1.26
   oleoyl-CoA + fecosterol <-> coenzyme A + fecosteryl oleate  (endoplasmic reticulum membrane)
   Genes: Hanpo2_74573
   Note: Included by getModelFromHomology

4. acyl-CoA:sterol acyltransferase (oleoyl-CoA:lanosterol), ER membrane, EC 2.3.1.26
   oleoyl-CoA + lanosterol <-> coenzyme A + lanosteryl oleate  (endoplasmic reticulum membrane)
   Genes: Hanpo2_74573
   Note: Included by getModelFromHomology

5. acyl-CoA:sterol acyltransferase (oleoyl-CoA:zymosterol), ER membrane, EC 2.3.1.26
   oleoyl-CoA + zymosterol <-> coenzyme A + zymosteryl oleate  (endoplasmic reticulum membrane)
   Genes: Hanpo2_74573
   Note: Included by getModelFromHomology

6. acyl-CoA:sterol acyltransferase (palmitoleoyl-CoA:episterol), ER membrane, EC 2.3.1.26
   palmitoleoyl-CoA(4-) + episterol <-> coenzyme A + episteryl palmitoleate  (endoplasmic reticulum membrane)
   Genes: Hanpo2_74573
   Note: Included by getModelFromHomology

7. acyl-CoA:sterol acyltransferase (palmitoleoyl-CoA:ergosterol), ER membrane, EC 2.3.1.26
   palmitoleoyl-CoA(4-) + ergosterol <-> coenzyme A + ergosteryl palmitoleate  (endoplasmic reticulum membrane)
   Genes: Hanpo2_74573
   Note: Included by getModelFromHomology

8. acyl-CoA:sterol acyltransferase (palmitoleoyl-CoA:fecosterol), ER membrane, EC 2.3.1.26
   palmitoleoyl-CoA(4-) + fecosterol <-> coenzyme A + fecosteryl palmitoleate  (endoplasmic reticulum membrane)
   Genes: Hanpo2_74573
   Note: Included by getModelFromHomology

9. acyl-CoA:sterol acyltransferase (palmitoleoyl-CoA:lanosterol), ER membrane, EC 2.3.1.26
   palmitoleoyl-CoA(4-) + lanosterol <-> coenzyme A + lanosteryl palmitoleate  (endoplasmic reticulum membrane)
   Genes: Hanpo2_74573
   Note: Included by getModelFromHomology

10. acyl-CoA:sterol acyltransferase (palmitoleoyl-CoA:zymosterol), ER membrane, EC 2.3.1.26
   palmitoleoyl-CoA(4-) + zymosterol <-> coenzyme A + zymosteryl palmitoleate  (endoplasmic reticulum membrane)
   Genes: Hanpo2_74573
   Note: Included by getModelFromHomology

11. C-s24 sterol reductase, EC 1.3.1.71
   ergosta-5,7,22,24(28)-tetraen-3beta-ol + H+ + NADPH -> ergosterol + NADP(+)  (endoplasmic reticulum)
   Genes: Hanpo2_16153
   Note: Included by getModelFromHomology

12. lanosterol synthase, EC 5.4.99.7
   (S)-2,3-epoxysqualene -> lanosterol  (cytoplasm)
   Genes: Hanpo2_16559
   Note: Included by getModelFromHomology

13. cytochrome P450 lanosterol 14-alpha-demethylase (NADP), EC 1.14.13.70, 1.6.2.4
   2 H+ + lanosterol + 3 NADPH + 3 oxygen -> 4,4-dimethyl-5alpha-cholesta-8,14,24-trien-3beta-ol + formate + 4 H2O + 3 NADP(+)  (cytoplasm)
   Genes: Hanpo2_16318 and Hanpo2_16447
   Note: Included by getModelFromHomology

14. C-14 sterol reductase, EC 1.3.1.70
   4,4-dimethyl-5alpha-cholesta-8,14,24-trien-3beta-ol + H+ + NADPH -> 14-demethyllanosterol + NADP(+)  (cytoplasm)
   Genes: Hanpo2_24996
   Note: Included by getModelFromHomology

15. C-4 sterol methyl oxidase (4,4-dimethylzymosterol), EC 1.14.13.72
   14-demethyllanosterol + 3 H+ + 3 NADPH + 3 oxygen -> 4beta-methylzymosterol-4alpha-carboxylic acid + 4 H2O + 3 NADP(+)  (cytoplasm)
   Genes: Hanpo2_15427 or Hanpo2_76299
   Note: Included by getModelFromHomology

16. C-3 sterol dehydrogenase (4-methylzymosterol), EC 1.1.1.170
   4beta-methylzymosterol-4alpha-carboxylic acid + NAD -> 3-dehydro-4-methylzymosterol + carbon dioxide + H+ + NADH  (cytoplasm)
   Genes: Hanpo2_95311
   Note: Included by getModelFromHomology

17. C-3 sterol keto reductase (4-methylzymosterol), EC 1.1.1.270
   3-dehydro-4-methylzymosterol + H+ + NADPH -> 4alpha-methylzymosterol + NADP(+)  (cytoplasm)
   Genes: Hanpo2_94362
   Note: Included by getModelFromHomology

18. C-4 methyl sterol oxidase, EC 1.14.13.72
   4alpha-methylzymosterol + H+ + NADPH + oxygen -> H2O + NADP(+) + zymosterol intermediate 1a  (cytoplasm)
   Genes: Hanpo2_15427 or Hanpo2_76299
   Note: Included by getModelFromHomology

19. C-3 sterol dehydrogenase, EC 1.1.1.170
   NADP(+) + zymosterol intermediate 1c -> carbon dioxide + H+ + NADPH + zymosterol intermediate 2  (cytoplasm)
   Genes: Hanpo2_95311
   Note: Included by getModelFromHomology

20. C-3 sterol keto reductase (zymosterol), EC 1.1.1.270
   H+ + NADPH + zymosterol intermediate 2 -> NADP(+) + zymosterol  (cytoplasm)
   Genes: Hanpo2_94362
   Note: Included by getModelFromHomology

21. S-adenosyl-methionine delta-24-sterol-c-methyltransferase, EC 2.1.1.41
   S-adenosyl-L-methionine + zymosterol -> fecosterol + H+ + S-adenosyl-L-homocysteine  (cytoplasm)
   Genes: Hanpo2_98634
   Note: Included by getModelFromHomology

22. C-8 sterol isomerase, EC 5.-.-.-
   fecosterol -> episterol  (cytoplasm)
   Genes: Hanpo2_11793
   Note: Included by getModelFromHomology

23. C-5 sterol desaturase, EC 1.14.19.20
   episterol + H+ + NADPH + oxygen -> ergosta-5,7,24(28)-trien-3beta-ol + 2 H2O + NADP(+)  (cytoplasm)
   Genes: Hanpo2_76469
   Note: Included by getModelFromHomology

24. C-22 sterol desaturase (NADP), EC 1.14.19.41
   ergosta-5,7,24(28)-trien-3beta-ol + H+ + NADPH + oxygen -> ergosta-5,7,22,24(28)-tetraen-3beta-ol + 2 H2O + NADP(+)  (cytoplasm)
   Genes: Hanpo2_98776
   Note: Included by getModelFromHomology

25. C-4 methyl sterol oxidase, EC 1.14.13.72
   H+ + NADPH + oxygen + zymosterol intermediate 1a -> 2 H2O + NADP(+) + zymosterol intermediate 1b  (cytoplasm)
   Genes: Hanpo2_15427 or Hanpo2_76299
   Note: Included by getModelFromHomology

26. C-4 methyl sterol oxidase, EC 1.14.13.72
   H+ + NADPH + oxygen + zymosterol intermediate 1b -> H2O + NADP(+) + zymosterol intermediate 1c  (cytoplasm)
   Genes: Hanpo2_15427 or Hanpo2_76299
   Note: Included by getModelFromHomology

27. squalene epoxidase (NAD), EC 1.14.14.17
   H+ + NADH + oxygen + squalene -> (S)-2,3-epoxysqualene + H2O + NAD  (endoplasmic reticulum)
   Genes: Hanpo2_17351
   Note: Included by getModelFromHomology

28. squalene epoxidase (NADP), EC 1.14.14.17
   H+ + NADPH + oxygen + squalene -> (S)-2,3-epoxysqualene + H2O + NADP(+)  (endoplasmic reticulum)
   Genes: Hanpo2_17351
   Note: Included by getModelFromHomology

29. squalene synthase, EC 2.5.1.21
   2 farnesyl diphosphate + H+ + NADPH -> 2 diphosphate + NADP(+) + squalene  (cytoplasm)
   Genes: Hanpo2_17472
   Note: Included by getModelFromHomology

30. 1-acyl-sn-glycerol-3-phosphate acyltransferase (1-16:0, 2-18:1), lipid particle, EC 2.3.1.51, 3.1.1.3
   oleoyl-CoA + 1-acyl-sn-glycerol 3-phosphate (16:0) -> coenzyme A + phosphatidate (1-16:0, 2-18:1)  (lipid particle)
   Genes: Hanpo2_15775 or Hanpo2_16477
   Note: Included by getModelFromHomology

31. 1-acyl-sn-glycerol-3-phosphate acyltransferase (1-16:1, 2-18:1), lipid particle, EC 2.3.1.51, 3.1.1.3
   oleoyl-CoA + 1-acyl-sn-glycerol 3-phosphate (16:1) -> coenzyme A + phosphatidate (1-16:1, 2-18:1)  (lipid particle)
   Genes: Hanpo2_15775 or Hanpo2_16477
   Note: Included by getModelFromHomology

32. 1-acyl-sn-glycerol-3-phosphate acyltransferase (1-18:0, 2-18:1), lipid particle, EC 2.3.1.51, 3.1.1.3
   oleoyl-CoA + 1-acyl-sn-glycerol 3-phosphate (18:0) -> coenzyme A + phosphatidate (1-18:0, 2-18:1)  (lipid particle)
   Genes: Hanpo2_15775 or Hanpo2_16477
   Note: Included by getModelFromHomology

33. 1-acyl-sn-glycerol-3-phosphate acyltransferase (1-18:1, 2-18:1), lipid particle, EC 2.3.1.51, 3.1.1.3
   oleoyl-CoA + 1-acyl-sn-glycerol 3-phosphate (18:1) -> coenzyme A + phosphatidate (1-18:1, 2-18:1)  (lipid particle)
   Genes: Hanpo2_15775 or Hanpo2_16477
   Note: Included by getModelFromHomology

34. diacylglycerol acyltransferase (1-16:0, 2-16:1, 3-16:0), ER membrane, EC 2.3.1.20, 2.3.1.22, 2.3.1.26
   palmitoyl-CoA + diglyceride (1-16:0, 2-16:1) -> coenzyme A + triglyceride (1-16:0, 2-16:1, 3-16:0)  (endoplasmic reticulum membrane)
   Genes: Hanpo2_16612 or Hanpo2_74573
   Note: Included by getModelFromHomology

35. diacylglycerol acyltransferase (1-16:0, 2-18:1, 3-16:0), ER membrane, EC 2.3.1.20, 2.3.1.22, 2.3.1.26
   palmitoyl-CoA + diglyceride (1-16:0, 2-18:1) -> coenzyme A + triglyceride (1-16:0, 2-18:1, 3-16:0)  (endoplasmic reticulum membrane)
   Genes: Hanpo2_16612 or Hanpo2_74573
   Note: Included by getModelFromHomology

36. diacylglycerol acyltransferase (1-16:1, 2-16:1, 3-16:0), ER membrane, EC 2.3.1.20, 2.3.1.22, 2.3.1.26
   palmitoyl-CoA + diglyceride (1-16:1, 2-16:1) -> coenzyme A + triglyceride (1-16:1, 2-16:1, 3-16:0)  (endoplasmic reticulum membrane)
   Genes: Hanpo2_16612 or Hanpo2_74573
   Note: Included by getModelFromHomology

37. diacylglycerol acyltransferase (1-16:1, 2-18:1, 3-16:0), ER membrane, EC 2.3.1.20, 2.3.1.22, 2.3.1.26
   palmitoyl-CoA + diglyceride (1-16:1, 2-18:1) -> coenzyme A + triglyceride (1-16:1, 2-18:1, 3-16:0)  (endoplasmic reticulum membrane)
   Genes: Hanpo2_16612 or Hanpo2_74573
   Note: Included by getModelFromHomology

38. diacylglycerol acyltransferase (1-18:0, 2-16:1, 3-16:0), ER membrane, EC 2.3.1.20, 2.3.1.22, 2.3.1.26
   palmitoyl-CoA + diglyceride (1-18:0, 2-16:1) -> coenzyme A + triglyceride (1-18:0, 2-16:1, 3-16:0)  (endoplasmic reticulum membrane)
   Genes: Hanpo2_16612 or Hanpo2_74573
   Note: Included by getModelFromHomology

39. diacylglycerol acyltransferase (1-18:0, 2-18:1, 3-16:0), ER membrane, EC 2.3.1.20, 2.3.1.22, 2.3.1.26
   palmitoyl-CoA + diglyceride (1-18:0, 2-18:1) -> coenzyme A + triglyceride (1-18:0, 2-18:1, 3-16:0)  (endoplasmic reticulum membrane)
   Genes: Hanpo2_16612 or Hanpo2_74573
   Note: Included by getModelFromHomology

40. diacylglycerol acyltransferase (1-18:1, 2-16:1, 3-16:0), ER membrane, EC 2.3.1.20, 2.3.1.22, 2.3.1.26
   palmitoyl-CoA + diglyceride (1-18:1, 2-16:1) -> coenzyme A + triglyceride (1-18:1, 2-16:1, 3-16:0)  (endoplasmic reticulum membrane)
   Genes: Hanpo2_16612 or Hanpo2_74573
   Note: Included by getModelFromHomology

41. diacylglycerol acyltransferase (1-18:1, 2-18:1, 3-16:0), ER membrane, EC 2.3.1.20, 2.3.1.22, 2.3.1.26
   palmitoyl-CoA + diglyceride (1-18:1, 2-18:1) -> coenzyme A + triglyceride (1-18:1, 2-18:1, 3-16:0)  (endoplasmic reticulum membrane)
   Genes: Hanpo2_16612 or Hanpo2_74573
   Note: Included by getModelFromHomology

42. diacylglycerol acyltransferase (1-16:0, 2-16:1, 3-16:1), ER membrane, EC 2.3.1.20, 2.3.1.22, 2.3.1.26
   palmitoleoyl-CoA(4-) + diglyceride (1-16:0, 2-16:1) -> coenzyme A + triglyceride (1-16:0, 2-16:1, 3-16:1)  (endoplasmic reticulum membrane)
   Genes: Hanpo2_16612 or Hanpo2_74573
   Note: Included by getModelFromHomology

43. diacylglycerol acyltransferase (1-16:0, 2-18:1, 3-16:1), ER membrane, EC 2.3.1.20, 2.3.1.22, 2.3.1.26
   palmitoleoyl-CoA(4-) + diglyceride (1-16:0, 2-18:1) -> coenzyme A + triglyceride (1-16:0, 2-18:1, 3-16:1)  (endoplasmic reticulum membrane)
   Genes: Hanpo2_16612 or Hanpo2_74573
   Note: Included by getModelFromHomology

44. diacylglycerol acyltransferase (1-16:1, 2-16:1, 3-16:1), ER membrane, EC 2.3.1.20, 2.3.1.22, 2.3.1.26
   palmitoleoyl-CoA(4-) + diglyceride (1-16:1, 2-16:1) -> coenzyme A + triglyceride (1-16:1, 2-16:1, 3-16:1)  (endoplasmic reticulum membrane)
   Genes: Hanpo2_16612 or Hanpo2_74573
   Note: Included by getModelFromHomology

45. diacylglycerol acyltransferase (1-16:1, 2-18:1, 3-16:1), ER membrane, EC 2.3.1.20, 2.3.1.22, 2.3.1.26
   palmitoleoyl-CoA(4-) + diglyceride (1-16:1, 2-18:1) -> coenzyme A + triglyceride (1-16:1, 2-18:1, 3-16:1)  (endoplasmic reticulum membrane)
   Genes: Hanpo2_16612 or Hanpo2_74573
   Note: Included by getModelFromHomology

46. diacylglycerol acyltransferase (1-18:0, 2-16:1, 3-16:1), ER membrane, EC 2.3.1.20, 2.3.1.22, 2.3.1.26
   palmitoleoyl-CoA(4-) + diglyceride (1-18:0, 2-16:1) -> coenzyme A + triglyceride (1-18:0, 2-16:1, 3-16:1)  (endoplasmic reticulum membrane)
   Genes: Hanpo2_16612 or Hanpo2_74573
   Note: Included by getModelFromHomology

47. diacylglycerol acyltransferase (1-18:0, 2-18:1, 3-16:1), ER membrane, EC 2.3.1.20, 2.3.1.22, 2.3.1.26
   palmitoleoyl-CoA(4-) + diglyceride (1-18:0, 2-18:1) -> coenzyme A + triglyceride (1-18:0, 2-18:1, 3-16:1)  (endoplasmic reticulum membrane)
   Genes: Hanpo2_16612 or Hanpo2_74573
   Note: Included by getModelFromHomology

48. diacylglycerol acyltransferase (1-18:1, 2-16:1, 3-16:1), ER membrane, EC 2.3.1.20, 2.3.1.22, 2.3.1.26
   palmitoleoyl-CoA(4-) + diglyceride (1-18:1, 2-16:1) -> coenzyme A + triglyceride (1-18:1, 2-16:1, 3-16:1)  (endoplasmic reticulum membrane)
   Genes: Hanpo2_16612 or Hanpo2_74573
   Note: Included by getModelFromHomology

49. diacylglycerol acyltransferase (1-18:1, 2-18:1, 3-16:1), ER membrane, EC 2.3.1.20, 2.3.1.22, 2.3.1.26
   palmitoleoyl-CoA(4-) + diglyceride (1-18:1, 2-18:1) -> coenzyme A + triglyceride (1-18:1, 2-18:1, 3-16:1)  (endoplasmic reticulum membrane)
   Genes: Hanpo2_16612 or Hanpo2_74573
   Note: Included by getModelFromHomology

50. diacylglycerol acyltransferase (1-16:0, 2-16:1, 3-18:0), ER membrane, EC 2.3.1.20, 2.3.1.22, 2.3.1.26
   stearoyl-CoA + diglyceride (1-16:0, 2-16:1) -> coenzyme A + triglyceride (1-16:0, 2-16:1, 3-18:0)  (endoplasmic reticulum membrane)
   Genes: Hanpo2_16612 or Hanpo2_74573
   Note: Included by getModelFromHomology

51. diacylglycerol acyltransferase (1-16:0, 2-18:1, 3-18:0), ER membrane, EC 2.3.1.20, 2.3.1.22, 2.3.1.26
   stearoyl-CoA + diglyceride (1-16:0, 2-18:1) -> coenzyme A + triglyceride (1-16:0, 2-18:1, 3-18:0)  (endoplasmic reticulum membrane)
   Genes: Hanpo2_16612 or Hanpo2_74573
   Note: Included by getModelFromHomology

52. diacylglycerol acyltransferase (1-16:1, 2-16:1, 3-18:0), ER membrane, EC 2.3.1.20, 2.3.1.22, 2.3.1.26
   stearoyl-CoA + diglyceride (1-16:1, 2-16:1) -> coenzyme A + triglyceride (1-16:1, 2-16:1, 3-18:0)  (endoplasmic reticulum membrane)
   Genes: Hanpo2_16612 or Hanpo2_74573
   Note: Included by getModelFromHomology

53. diacylglycerol acyltransferase (1-16:1, 2-18:1, 3-18:0), ER membrane, EC 2.3.1.20, 2.3.1.22, 2.3.1.26
   stearoyl-CoA + diglyceride (1-16:1, 2-18:1) -> coenzyme A + triglyceride (1-16:1, 2-18:1, 3-18:0)  (endoplasmic reticulum membrane)
   Genes: Hanpo2_16612 or Hanpo2_74573
   Note: Included by getModelFromHomology

54. diacylglycerol acyltransferase (1-18:0, 2-16:1, 3-18:0), ER membrane, EC 2.3.1.20, 2.3.1.22, 2.3.1.26
   stearoyl-CoA + diglyceride (1-18:0, 2-16:1) -> coenzyme A + triglyceride (1-18:0, 2-16:1, 3-18:0)  (endoplasmic reticulum membrane)
   Genes: Hanpo2_16612 or Hanpo2_74573
   Note: Included by getModelFromHomology

55. diacylglycerol acyltransferase (1-18:0, 2-18:1, 3-18:0), ER membrane, EC 2.3.1.20, 2.3.1.22, 2.3.1.26
   stearoyl-CoA + diglyceride (1-18:0, 2-18:1) -> coenzyme A + triglyceride (1-18:0, 2-18:1, 3-18:0)  (endoplasmic reticulum membrane)
   Genes: Hanpo2_16612 or Hanpo2_74573
   Note: Included by getModelFromHomology

56. diacylglycerol acyltransferase (1-18:1, 2-16:1, 3-18:0), ER membrane, EC 2.3.1.20, 2.3.1.22, 2.3.1.26
   stearoyl-CoA + diglyceride (1-18:1, 2-16:1) -> coenzyme A + triglyceride (1-18:1, 2-16:1, 3-18:0)  (endoplasmic reticulum membrane)
   Genes: Hanpo2_16612 or Hanpo2_74573
   Note: Included by getModelFromHomology

57. diacylglycerol acyltransferase (1-18:1, 2-18:1, 3-18:0), ER membrane, EC 2.3.1.20, 2.3.1.22, 2.3.1.26
   stearoyl-CoA + diglyceride (1-18:1, 2-18:1) -> coenzyme A + triglyceride (1-18:1, 2-18:1, 3-18:0)  (endoplasmic reticulum membrane)
   Genes: Hanpo2_16612 or Hanpo2_74573
   Note: Included by getModelFromHomology

58. diacylglycerol acyltransferase (1-16:0, 2-16:1, 3-18:1), ER membrane, EC 2.3.1.20, 2.3.1.22, 2.3.1.26
   oleoyl-CoA + diglyceride (1-16:0, 2-16:1) -> coenzyme A + triglyceride (1-16:0, 2-16:1, 3-18:1)  (endoplasmic reticulum membrane)
   Genes: Hanpo2_16612 or Hanpo2_74573
   Note: Included by getModelFromHomology

59. diacylglycerol acyltransferase (1-16:0, 2-18:1, 3-18:1), ER membrane, EC 2.3.1.20, 2.3.1.22, 2.3.1.26
   oleoyl-CoA + diglyceride (1-16:0, 2-18:1) -> coenzyme A + triglyceride (1-16:0, 2-18:1, 3-18:1)  (endoplasmic reticulum membrane)
   Genes: Hanpo2_16612 or Hanpo2_74573
   Note: Included by getModelFromHomology

60. diacylglycerol acyltransferase (1-16:1, 2-16:1, 3-18:1), ER membrane, EC 2.3.1.20, 2.3.1.22, 2.3.1.26
   oleoyl-CoA + diglyceride (1-16:1, 2-16:1) -> coenzyme A + triglyceride (1-16:1, 2-16:1, 3-18:1)  (endoplasmic reticulum membrane)
   Genes: Hanpo2_16612 or Hanpo2_74573
   Note: Included by getModelFromHomology

61. diacylglycerol acyltransferase (1-16:1, 2-18:1, 3-18:1), ER membrane, EC 2.3.1.20, 2.3.1.22, 2.3.1.26
   oleoyl-CoA + diglyceride (1-16:1, 2-18:1) -> coenzyme A + triglyceride (1-16:1, 2-18:1, 3-18:1)  (endoplasmic reticulum membrane)
   Genes: Hanpo2_16612 or Hanpo2_74573
   Note: Included by getModelFromHomology

62. diacylglycerol acyltransferase (1-18:0, 2-16:1, 3-18:1), ER membrane, EC 2.3.1.20, 2.3.1.22, 2.3.1.26
   oleoyl-CoA + diglyceride (1-18:0, 2-16:1) -> coenzyme A + triglyceride (1-18:0, 2-16:1, 3-18:1)  (endoplasmic reticulum membrane)
   Genes: Hanpo2_16612 or Hanpo2_74573
   Note: Included by getModelFromHomology

63. diacylglycerol acyltransferase (1-18:0, 2-18:1, 3-18:1), ER membrane, EC 2.3.1.20, 2.3.1.22, 2.3.1.26
   oleoyl-CoA + diglyceride (1-18:0, 2-18:1) -> coenzyme A + triglyceride (1-18:0, 2-18:1, 3-18:1)  (endoplasmic reticulum membrane)
   Genes: Hanpo2_16612 or Hanpo2_74573
   Note: Included by getModelFromHomology

64. diacylglycerol acyltransferase (1-18:1, 2-16:1, 3-18:1), ER membrane, EC 2.3.1.20, 2.3.1.22, 2.3.1.26
   oleoyl-CoA + diglyceride (1-18:1, 2-16:1) -> coenzyme A + triglyceride (1-18:1, 2-16:1, 3-18:1)  (endoplasmic reticulum membrane)
   Genes: Hanpo2_16612 or Hanpo2_74573
   Note: Included by getModelFromHomology

65. diacylglycerol acyltransferase (1-18:1, 2-18:1, 3-18:1), ER membrane, EC 2.3.1.20, 2.3.1.22, 2.3.1.26
   oleoyl-CoA + diglyceride (1-18:1, 2-18:1) -> coenzyme A + triglyceride (1-18:1, 2-18:1, 3-18:1)  (endoplasmic reticulum membrane)
   Genes: Hanpo2_16612 or Hanpo2_74573
   Note: Included by getModelFromHomology

66. ergosteryl ester hydrolase (16:1), lipid particle, EC 3.1.1.13
   ergosteryl palmitoleate + H2O -> ergosterol + H+ + palmitoleate  (lipid particle)
   Genes: Hanpo2_15895 or Hanpo2_16512 or Hanpo2_47173
   Note: Included by getModelFromHomology

67. ergosteryl ester hydrolase (18:1), lipid particle, EC 3.1.1.13
   H2O + ergosteryl oleate -> ergosterol + H+ + oleate  (lipid particle)
   Genes: Hanpo2_15895 or Hanpo2_16512 or Hanpo2_47173
   Note: Included by getModelFromHomology

68. TAG lipase (1-16:0, 2-16:1, 3-16:0), lipid particle, EC 3.1.1.-, 3.1.1.3
   triglyceride (1-16:0, 2-16:1, 3-16:0) + H2O -> H+ + palmitate + diglyceride (1-16:0, 2-16:1)  (lipid particle)
   Genes: Hanpo2_16477 or Hanpo2_16495 or Hanpo2_99867
   Note: Included by getModelFromHomology

69. TAG lipase (1-16:0, 2-16:1, 3-16:1), lipid particle, EC 3.1.1.-, 3.1.1.3
   triglyceride (1-16:0, 2-16:1, 3-16:1) + H2O -> H+ + palmitoleate + diglyceride (1-16:0, 2-16:1)  (lipid particle)
   Genes: Hanpo2_16477 or Hanpo2_99867 or Hanpo2_16477
   Note: Included by getModelFromHomology

70. TAG lipase (1-16:0, 2-16:1, 3-18:0), lipid particle, EC 3.1.1.-, 3.1.1.3
   triglyceride (1-16:0, 2-16:1, 3-18:0) + H2O -> H+ + stearate + diglyceride (1-16:0, 2-16:1)  (lipid particle)
   Genes: Hanpo2_16477 or Hanpo2_99867 or Hanpo2_16477
   Note: Included by getModelFromHomology

71. TAG lipase (1-16:0, 2-16:1, 3-18:1), lipid particle, EC 3.1.1.-, 3.1.1.3
   triglyceride (1-16:0, 2-16:1, 3-18:1) + H2O -> H+ + oleate + diglyceride (1-16:0, 2-16:1)  (lipid particle)
   Genes: Hanpo2_16477 or Hanpo2_99867 or Hanpo2_16477
   Note: Included by getModelFromHomology

72. TAG lipase (1-16:1, 2-16:1, 3-16:0), lipid particle, EC 3.1.1.-, 3.1.1.3
   triglyceride (1-16:1, 2-16:1, 3-16:0) + H2O -> H+ + palmitate + diglyceride (1-16:1, 2-16:1)  (lipid particle)
   Genes: Hanpo2_16477 or Hanpo2_99867 or Hanpo2_16477
   Note: Included by getModelFromHomology

73. TAG lipase (1-16:1, 2-16:1, 3-16:1), lipid particle, EC 3.1.1.-, 3.1.1.3
   triglyceride (1-16:1, 2-16:1, 3-16:1) + H2O -> H+ + palmitoleate + diglyceride (1-16:1, 2-16:1)  (lipid particle)
   Genes: Hanpo2_16477 or Hanpo2_99867 or Hanpo2_16477
   Note: Included by getModelFromHomology

74. TAG lipase (1-16:1, 2-16:1, 3-18:0), lipid particle, EC 3.1.1.-, 3.1.1.3
   triglyceride (1-16:1, 2-16:1, 3-18:0) + H2O -> H+ + stearate + diglyceride (1-16:1, 2-16:1)  (lipid particle)
   Genes: Hanpo2_16477 or Hanpo2_99867 or Hanpo2_16477
   Note: Included by getModelFromHomology

75. TAG lipase (1-16:1, 2-16:1, 3-18:1), lipid particle, EC 3.1.1.-, 3.1.1.3
   triglyceride (1-16:1, 2-16:1, 3-18:1) + H2O -> H+ + oleate + diglyceride (1-16:1, 2-16:1)  (lipid particle)
   Genes: Hanpo2_16477 or Hanpo2_99867 or Hanpo2_16477
   Note: Included by getModelFromHomology

76. TAG lipase (1-18:0, 2-16:1, 3-16:0), lipid particle, EC 3.1.1.-, 3.1.1.3
   triglyceride (1-18:0, 2-16:1, 3-16:0) + H2O -> H+ + palmitate + diglyceride (1-18:0, 2-16:1)  (lipid particle)
   Genes: Hanpo2_16477 or Hanpo2_99867 or Hanpo2_16477
   Note: Included by getModelFromHomology

77. TAG lipase (1-18:0, 2-16:1, 3-16:1), lipid particle, EC 3.1.1.-, 3.1.1.3
   triglyceride (1-18:0, 2-16:1, 3-16:1) + H2O -> H+ + palmitoleate + diglyceride (1-18:0, 2-16:1)  (lipid particle)
   Genes: Hanpo2_16477 or Hanpo2_99867 or Hanpo2_16477
   Note: Included by getModelFromHomology

78. TAG lipase (1-18:0, 2-16:1, 3-18:0), lipid particle, EC 3.1.1.-, 3.1.1.3
   triglyceride (1-18:0, 2-16:1, 3-18:0) + H2O -> H+ + stearate + diglyceride (1-18:0, 2-16:1)  (lipid particle)
   Genes: Hanpo2_16477 or Hanpo2_99867 or Hanpo2_16477
   Note: Included by getModelFromHomology

79. TAG lipase (1-18:0, 2-16:1, 3-18:1), lipid particle, EC 3.1.1.-, 3.1.1.3
   triglyceride (1-18:0, 2-16:1, 3-18:1) + H2O -> H+ + oleate + diglyceride (1-18:0, 2-16:1)  (lipid particle)
   Genes: Hanpo2_16477 or Hanpo2_99867 or Hanpo2_16477
   Note: Included by getModelFromHomology

80. TAG lipase (1-18:1, 2-16:1, 3-16:0), lipid particle, EC 3.1.1.-, 3.1.1.3
   triglyceride (1-18:1, 2-16:1, 3-16:0) + H2O -> H+ + palmitate + diglyceride (1-18:1, 2-16:1)  (lipid particle)
   Genes: Hanpo2_16477 or Hanpo2_99867 or Hanpo2_16477
   Note: Included by getModelFromHomology

81. TAG lipase (1-18:1, 2-16:1, 3-16:1), lipid particle, EC 3.1.1.-, 3.1.1.3
   triglyceride (1-18:1, 2-16:1, 3-16:1) + H2O -> H+ + palmitoleate + diglyceride (1-18:1, 2-16:1)  (lipid particle)
   Genes: Hanpo2_16477 or Hanpo2_99867 or Hanpo2_16477
   Note: Included by getModelFromHomology

82. TAG lipase (1-18:1, 2-16:1, 3-18:0), lipid particle, EC 3.1.1.-, 3.1.1.3
   triglyceride (1-18:1, 2-16:1, 3-18:0) + H2O -> H+ + stearate + diglyceride (1-18:1, 2-16:1)  (lipid particle)
   Genes: Hanpo2_16477 or Hanpo2_99867 or Hanpo2_16477
   Note: Included by getModelFromHomology

83. TAG lipase (1-18:1, 2-16:1, 3-18:1), lipid particle, EC 3.1.1.-, 3.1.1.3
   triglyceride (1-18:1, 2-16:1, 3-18:1) + H2O -> H+ + oleate + diglyceride (1-18:1, 2-16:1)  (lipid particle)
   Genes: Hanpo2_16477 or Hanpo2_99867 or Hanpo2_16477
   Note: Included by getModelFromHomology

84. TAG lipase (1-16:0, 2-18:1, 3-16:0), lipid particle, EC 3.1.1.-, 3.1.1.3
   triglyceride (1-16:0, 2-18:1, 3-16:0) + H2O -> H+ + palmitate + diglyceride (1-16:0, 2-18:1)  (lipid particle)
   Genes: Hanpo2_16477 or Hanpo2_16495 or Hanpo2_99867
   Note: Included by getModelFromHomology

85. TAG lipase (1-16:0, 2-18:1, 3-16:1), lipid particle, EC 3.1.1.-, 3.1.1.3
   triglyceride (1-16:0, 2-18:1, 3-16:1) + H2O -> H+ + palmitoleate + diglyceride (1-16:0, 2-18:1)  (lipid particle)
   Genes: Hanpo2_16477 or Hanpo2_99867 or Hanpo2_16477
   Note: Included by getModelFromHomology

86. TAG lipase (1-16:0, 2-18:1, 3-18:0), lipid particle, EC 3.1.1.-, 3.1.1.3
   triglyceride (1-16:0, 2-18:1, 3-18:0) + H2O -> H+ + stearate + diglyceride (1-16:0, 2-18:1)  (lipid particle)
   Genes: Hanpo2_16477 or Hanpo2_99867 or Hanpo2_16477
   Note: Included by getModelFromHomology

87. TAG lipase (1-16:0, 2-18:1, 3-18:1), lipid particle, EC 3.1.1.-, 3.1.1.3
   triglyceride (1-16:0, 2-18:1, 3-18:1) + H2O -> H+ + oleate + diglyceride (1-16:0, 2-18:1)  (lipid particle)
   Genes: Hanpo2_16477 or Hanpo2_99867 or Hanpo2_16477
   Note: Included by getModelFromHomology

88. TAG lipase (1-16:1, 2-18:1, 3-16:0), lipid particle, EC 3.1.1.-, 3.1.1.3
   triglyceride (1-16:1, 2-18:1, 3-16:0) + H2O -> H+ + palmitate + diglyceride (1-16:1, 2-18:1)  (lipid particle)
   Genes: Hanpo2_16477 or Hanpo2_99867 or Hanpo2_16477
   Note: Included by getModelFromHomology

89. TAG lipase (1-16:1, 2-18:1, 3-16:1), lipid particle, EC 3.1.1.-, 3.1.1.3
   triglyceride (1-16:1, 2-18:1, 3-16:1) + H2O -> H+ + palmitoleate + diglyceride (1-16:1, 2-18:1)  (lipid particle)
   Genes: Hanpo2_16477 or Hanpo2_99867 or Hanpo2_16477
   Note: Included by getModelFromHomology

90. TAG lipase (1-16:1, 2-18:1, 3-18:0), lipid particle, EC 3.1.1.-, 3.1.1.3
   triglyceride (1-16:1, 2-18:1, 3-18:0) + H2O -> H+ + stearate + diglyceride (1-16:1, 2-18:1)  (lipid particle)
   Genes: Hanpo2_16477 or Hanpo2_99867 or Hanpo2_16477
   Note: Included by getModelFromHomology

91. TAG lipase (1-16:1, 2-18:1, 3-18:1), lipid particle, EC 3.1.1.-, 3.1.1.3
   triglyceride (1-16:1, 2-18:1, 3-18:1) + H2O -> H+ + oleate + diglyceride (1-16:1, 2-18:1)  (lipid particle)
   Genes: Hanpo2_16477 or Hanpo2_99867 or Hanpo2_16477
   Note: Included by getModelFromHomology

92. TAG lipase (1-18:0, 2-18:1, 3-16:0), lipid particle, EC 3.1.1.-, 3.1.1.3
   triglyceride (1-18:0, 2-18:1, 3-16:0) + H2O -> H+ + palmitate + diglyceride (1-18:0, 2-18:1)  (lipid particle)
   Genes: Hanpo2_16477 or Hanpo2_16495 or Hanpo2_99867
   Note: Included by getModelFromHomology

93. TAG lipase (1-18:0, 2-18:1, 3-16:1), lipid particle, EC 3.1.1.-, 3.1.1.3
   triglyceride (1-18:0, 2-18:1, 3-16:1) + H2O -> H+ + palmitoleate + diglyceride (1-18:0, 2-18:1)  (lipid particle)
   Genes: Hanpo2_16477 or Hanpo2_99867 or Hanpo2_16477
   Note: Included by getModelFromHomology

94. TAG lipase (1-18:0, 2-18:1, 3-18:0), lipid particle, EC 3.1.1.-, 3.1.1.3
   triglyceride (1-18:0, 2-18:1, 3-18:0) + H2O -> H+ + stearate + diglyceride (1-18:0, 2-18:1)  (lipid particle)
   Genes: Hanpo2_16477 or Hanpo2_16495 or Hanpo2_99867
   Note: Included by getModelFromHomology

95. TAG lipase (1-18:0, 2-18:1, 3-18:1), lipid particle, EC 3.1.1.-, 3.1.1.3
   triglyceride (1-18:0, 2-18:1, 3-18:1) + H2O -> H+ + oleate + diglyceride (1-18:0, 2-18:1)  (lipid particle)
   Genes: Hanpo2_16477 or Hanpo2_99867 or Hanpo2_16477
   Note: Included by getModelFromHomology

96. TAG lipase (1-18:1, 2-18:1, 3-16:0), lipid particle, EC 3.1.1.-, 3.1.1.3
   triglyceride (1-18:1, 2-18:1, 3-16:0) + H2O -> H+ + palmitate + diglyceride (1-18:1, 2-18:1)  (lipid particle)
   Genes: Hanpo2_16477 or Hanpo2_16495 or Hanpo2_99867
   Note: Included by getModelFromHomology

97. TAG lipase (1-18:1, 2-18:1, 3-16:1), lipid particle, EC 3.1.1.-, 3.1.1.3
   triglyceride (1-18:1, 2-18:1, 3-16:1) + H2O -> H+ + palmitoleate + diglyceride (1-18:1, 2-18:1)  (lipid particle)
   Genes: Hanpo2_16477 or Hanpo2_99867 or Hanpo2_16477
   Note: Included by getModelFromHomology

98. TAG lipase (1-18:1, 2-18:1, 3-18:0), lipid particle, EC 3.1.1.-, 3.1.1.3
   triglyceride (1-18:1, 2-18:1, 3-18:0) + H2O -> H+ + stearate + diglyceride (1-18:1, 2-18:1)  (lipid particle)
   Genes: Hanpo2_16477 or Hanpo2_16495 or Hanpo2_99867
   Note: Included by getModelFromHomology

99. TAG lipase (1-18:1, 2-18:1, 3-18:1), lipid particle, EC 3.1.1.-, 3.1.1.3
   triglyceride (1-18:1, 2-18:1, 3-18:1) + H2O -> H+ + oleate + diglyceride (1-18:1, 2-18:1)  (lipid particle)
   Genes: Hanpo2_16477 or Hanpo2_16495 or Hanpo2_99867
   Note: Included by getModelFromHomology

100. PC phospholipase A2 (1-16:0, 2-16:1), lipid particle, EC 3.1.1.3
   H2O + phosphatidylcholine (1-16:0, 2-16:1) -> H+ + palmitoleate + 1-acylglycerophosphocholine (16:0)  (lipid particle)
   Genes: Hanpo2_16477
   Note: Included by getModelFromHomology

101. PC phospholipase A2 (1-16:1, 2-16:1), lipid particle, EC 3.1.1.3
   H2O + phosphatidylcholine (1-16:1, 2-16:1) -> H+ + palmitoleate + 1-acylglycerophosphocholine (16:1)  (lipid particle)
   Genes: Hanpo2_16477
   Note: Included by getModelFromHomology

102. PC phospholipase A2 (1-18:0, 2-16:1), lipid particle, EC 3.1.1.3
   H2O + phosphatidylcholine (1-18:0, 2-16:1) -> H+ + palmitoleate + 1-acylglycerophosphocholine (18:0)  (lipid particle)
   Genes: Hanpo2_16477
   Note: Included by getModelFromHomology

103. PC phospholipase A2 (1-18:1, 2-16:1), lipid particle, EC 3.1.1.3
   H2O + phosphatidylcholine (1-18:1, 2-16:1) -> H+ + palmitoleate + 1-acylglycerophosphocholine (18:1)  (lipid particle)
   Genes: Hanpo2_16477
   Note: Included by getModelFromHomology

104. PC phospholipase A2 (1-16:0, 2-18:1), lipid particle, EC 3.1.1.3
   H2O + phosphatidylcholine (1-16:0, 2-18:1) -> H+ + oleate + 1-acylglycerophosphocholine (16:0)  (lipid particle)
   Genes: Hanpo2_16477
   Note: Included by getModelFromHomology

105. PC phospholipase A2 (1-16:1, 2-18:1), lipid particle, EC 3.1.1.3
   H2O + phosphatidylcholine (1-16:1, 2-18:1) -> H+ + oleate + 1-acylglycerophosphocholine (16:1)  (lipid particle)
   Genes: Hanpo2_16477
   Note: Included by getModelFromHomology

106. PC phospholipase A2 (1-18:0, 2-18:1), lipid particle, EC 3.1.1.3
   H2O + phosphatidylcholine (1-18:0, 2-18:1) -> H+ + oleate + 1-acylglycerophosphocholine (18:0)  (lipid particle)
   Genes: Hanpo2_16477
   Note: Included by getModelFromHomology

107. PC phospholipase A2 (1-18:1, 2-18:1), lipid particle, EC 3.1.1.3
   H2O + phosphatidylcholine (1-18:1, 2-18:1) -> H+ + oleate + 1-acylglycerophosphocholine (18:1)  (lipid particle)
   Genes: Hanpo2_16477
   Note: Included by getModelFromHomology

108. PE phospholipase A2 (1-16:0, 2-16:1), lipid particle, EC 3.1.1.3
   H2O + phosphatidylethanolamine (1-16:0, 2-16:1) -> H+ + palmitoleate + 1-acylglycerophosphoethanolamine (16:0)  (lipid particle)
   Genes: Hanpo2_16477 or Hanpo2_16847
   Note: Included by getModelFromHomology

109. PE phospholipase A2 (1-16:1, 2-16:1), lipid particle, EC 3.1.1.3
   H2O + phosphatidylethanolamine (1-16:1, 2-16:1) -> H+ + palmitoleate + 1-acylglycerophosphoethanolamine (16:1)  (lipid particle)
   Genes: Hanpo2_16477 or Hanpo2_16847
   Note: Included by getModelFromHomology

110. PE phospholipase A2 (1-18:0, 2-16:1), lipid particle, EC 3.1.1.3
   H2O + phosphatidylethanolamine (1-18:0, 2-16:1) -> H+ + palmitoleate + 1-acylglycerophosphoethanolamine (18:0)  (lipid particle)
   Genes: Hanpo2_16477 or Hanpo2_16847
   Note: Included by getModelFromHomology

111. PE phospholipase A2 (1-18:1, 2-16:1), lipid particle, EC 3.1.1.3
   H2O + phosphatidylethanolamine (1-18:1, 2-16:1) -> H+ + palmitoleate + 1-acylglycerophosphoethanolamine (18:1)  (lipid particle)
   Genes: Hanpo2_16477 or Hanpo2_16847
   Note: Included by getModelFromHomology

112. PE phospholipase A2 (1-16:0, 2-18:1), lipid particle, EC 3.1.1.3
   H2O + phosphatidylethanolamine (1-16:0, 2-18:1) -> H+ + oleate + 1-acylglycerophosphoethanolamine (16:0)  (lipid particle)
   Genes: Hanpo2_16477 or Hanpo2_17449 or Hanpo2_98096
   Note: Included by getModelFromHomology

113. PE phospholipase A2 (1-16:1, 2-18:1), lipid particle, EC 3.1.1.3
   H2O + phosphatidylethanolamine (1-16:1, 2-18:1) -> H+ + oleate + 1-acylglycerophosphoethanolamine (16:1)  (lipid particle)
   Genes: Hanpo2_16477 or Hanpo2_16847
   Note: Included by getModelFromHomology

114. PE phospholipase A2 (1-18:0, 2-18:1), lipid particle, EC 3.1.1.3
   H2O + phosphatidylethanolamine (1-18:0, 2-18:1) -> H+ + oleate + 1-acylglycerophosphoethanolamine (18:0)  (lipid particle)
   Genes: Hanpo2_16477 or Hanpo2_17449 or Hanpo2_98096
   Note: Included by getModelFromHomology

115. PE phospholipase A2 (1-18:1, 2-18:1), lipid particle, EC 3.1.1.3
   H2O + phosphatidylethanolamine (1-18:1, 2-18:1) -> H+ + oleate + 1-acylglycerophosphoethanolamine (18:1)  (lipid particle)
   Genes: Hanpo2_16477 or Hanpo2_17449 or Hanpo2_98096
   Note: Included by getModelFromHomology

Genes: Hanpo2_74573, Hanpo2_24996, Hanpo2_98776, Hanpo2_95311, Hanpo2_94362, Hanpo2_15427, Hanpo2_76299, Hanpo2_76469, Hanpo2_11793, Hanpo2_16153, Hanpo2_16318, Hanpo2_16447, Hanpo2_16559, Hanpo2_98634, Hanpo2_17351, Hanpo2_17472, Hanpo2_15775, Hanpo2_16477, Hanpo2_16612, Hanpo2_15895, Hanpo2_16512, Hanpo2_47173, Hanpo2_16495, Hanpo2_99867, Hanpo2_16847, Hanpo2_17449, Hanpo2_98096

Subsystem: Steroid biosynthesis